Organism: Mus musculus
Source: Rat Genome Database Pathway Ontology annotations
Evidence codes: ISO sequence orthology

Genes annotated directly (3):
- Kcnn3 (potassium intermediate/small conductance calcium-activated channel, subfamily N, member 3): ISO PMID:12007452
- Ufd1 (ubiquitin recognition factor in ER-associated degradation 1): ISO PMID:11496370
- Med15 (mediator complex subunit 15): ISO PMID:12497610

Pathway: schizophrenia pathway
Schizophrenia is a psychiatric diagnosis denoting a persistent, often chronic, mental illness variously affecting behavior, thinking, and emotion. The term schizophrenia comes from the Greek words schizo, (split or divide) and phrenos, (mind) and is best translated as 'shattered mind'.
Identifier: PW:0000241
Parent terms: is a neuropsychiatric disease pathway
